Gluconeogenesis in Arachidicoccus soli KIS59-12

Genome GCF_003600625.1 (Bacteroidota); 3 of 6 orthologous groups present.

- PpsA, Phosphoenolpyruvate synthase/pyruvate phosphate dikinase (COG0574; EC 2.7.9.1;EC 2.7.9.2): D6B99_RS07450 (WP_119986593.1, 118 aa), D6B99_RS07465 (WP_162923570.1, 808 aa)
- PckA, Phosphoenolpyruvate carboxykinase, ATP-dependent (COG1866; EC 4.1.1.49): D6B99_RS04140 (WP_119985388.1, 534 aa)
- Fbp, Fructose-1,6-bisphosphatase (COG0158; EC 3.1.3.11): D6B99_RS16585 (WP_119990483.1, 328 aa)
Not found in this genome: PckG (COG1274), FbpC (COG3855), SuhB (COG0483)
